Organism: Lentinula edodes. Proteins placed by automatic annotation (unreviewed entries).

Sub-pathway: GMP from XMP (L-Gln route)
Step 1 of 1: GMP synthase (glutamine-hydrolyzing) (EC 6.3.5.2). Genes: LENED_009970 (A0A1Q3EL83)
  XMP + L-glutamine + ATP + H2O = GMP + L-glutamate + AMP + diphosphate + 2 H(+) [RHEA:11680]

Pathway: GMP biosynthesis (purine metabolism) in Lentinula edodes.
